Adenosylcobalamin biosynthesis in Panacagrimonas perspica

Class: Cofactor biosynthesis. Proteins placed by automatic annotation (unreviewed entries).

Sub-pathway: adenosylcobalamin from cob(II)yrinate a,c-diamide
Step 2 of 7: corrinoid adenosyltransferase (EC 2.5.1.17). Genes: DFR24_2695 (A0A4S3K358)
  2 cob(II)yrinate a,c diamide + reduced [electron-transfer flavoprotein] + 2 ATP = 2 adenosylcob(III)yrinate a,c-diamide + 2 triphosphate + oxidized [electron-transfer flavoprotein] + 3 H(+) [RHEA:11528]
  2 cob(II)alamin + reduced [electron-transfer flavoprotein] + 2 ATP = 2 adenosylcob(III)alamin + 2 triphosphate + oxidized [electron-transfer flavoprotein] + 3 H(+) [RHEA:28671]

Sub-pathway: precorrin-2 from uroporphyrinogen III
Step 1 of 1: uroporphyrinogen-III C-methyltransferase (EC 2.1.1.107); precorrin-2 dehydrogenase (EC 1.3.1.76); sirohydrochlorin ferrochelatase (EC 4.99.1.4). Genes: cysG (DFR24_2273, A0A4S3JZV1)
  uroporphyrinogen III + 2 S-adenosyl-L-methionine = precorrin-2 + 2 S-adenosyl-L-homocysteine + H(+) [RHEA:32459]
  precorrin-2 + NAD(+) = sirohydrochlorin + NADH + 2 H(+) [RHEA:15613]
  siroheme + 2 H(+) = sirohydrochlorin + Fe(2+) [RHEA:24360]

Not placed at a step:
Other members. Genes: DFR24_2698 (A0A4R7P4K3), cobQ (DFR24_1617, A0A4V3UQX9)
